A KEGG organism pathway
Organism: Mergibacter septicus (Prokaryotes > Bacteria > other Gammaproteobacteria > Mergibacter)
Projected from a reference pathway through KEGG orthologs, so not all of it need apply to this organism.
Only part of this genome's gene assignments is listed here.

Reactions:
* Riboflavin => FMN. ATP + Riboflavin <=> ADP + FMN (R00549, EC 2.7.1.26). Catalysed by riboflavin kinase / FMN adenylyltransferase: ribF (CEP49_08350).
* FMN => FAD. ATP + FMN <=> Diphosphate + FAD (R00161, EC 2.7.7.2). Catalysed by riboflavin kinase / FMN adenylyltransferase: ribF.
* FMN => Riboflavin. FMN + H2O <=> Riboflavin + Orthophosphate (R00548, EC 3.1.3.2). Catalysed by acid phosphatase (class B): CEP49_05805.
* Dimethylallyl phosphate + Reduced FMN => Prenylated FMNH2. Dimethylallyl phosphate + Reduced FMN <=> Prenylated FMNH2 + Orthophosphate (R11225, EC 2.5.1.129). Catalysed by flavin prenyltransferase: CEP49_01755.
* Dimethylallyl diphosphate => Dimethylallyl phosphate. Dimethylallyl diphosphate + H2O <=> Dimethylallyl phosphate + Orthophosphate (R12896, EC 3.6.1.-). Catalysed by ADP-ribose diphosphatase: CEP49_00170.
* Prenol => Dimethylallyl phosphate. Prenol + ATP <=> Dimethylallyl phosphate + ADP (R12897, EC 2.7.1.-). Catalysed by hydroxyethylthiazole kinase: CEP49_03885.

This pathway is Riboflavin metabolism - Mergibacter septicus.
KEGG pathway msep00740
Class: Metabolism > Metabolism of cofactors and vitamins
